CDC42BPB: predicted functional interactions
Reactome functional interaction network. Organism: Homo sapiens.

- CDC42BPB has a predicted functional interaction (classifier score) with CDC42BPA (0.98), RHOF (0.92), RHOJ (0.91), RHOQ (0.91), RND2 (0.89), RPS6KA2 (0.92), STK38 (0.92).